A KEGG organism pathway
Organism: Alkalimarinus sediminis (Prokaryotes > Bacteria > other Gammaproteobacteria > Alkalimarinus)
Projected from a reference pathway through KEGG orthologs, so not all of it need apply to this organism.

Reactions
* Glutaryl-CoA => Crotonoyl-CoA. Glutaryl-CoA + Electron-transferring flavoprotein <=> Crotonoyl-CoA + Reduced electron-transferring flavoprotein + CO2 (R02488, EC 1.3.8.6). Catalysed by glutaryl-CoA dehydrogenase: NNL22_07305.
* Crotonoyl-CoA => (S)-3-Hydroxybutanoyl-CoA. (S)-3-Hydroxybutanoyl-CoA <=> Crotonoyl-CoA + H2O (R03026, EC 4.2.1.17). Catalysed by 3-hydroxyacyl-CoA dehydrogenase / enoyl-CoA hydratase / 3-hydroxybutyryl-CoA epimerase: NNL22_09030; 3-hydroxyacyl-CoA dehydrogenase / enoyl-CoA hydratase / 3-hydroxybutyryl-CoA epimerase / enoyl-CoA isomerase: fadB (NNL22_04870).
* (S)-3-Hydroxybutanoyl-CoA <=> Acetoacetyl-CoA. (S)-3-Hydroxybutanoyl-CoA + NAD+ <=> Acetoacetyl-CoA + NADH + H+ (R01975, EC 1.1.1.35). Catalysed by 3-hydroxyacyl-CoA dehydrogenase / enoyl-CoA hydratase / 3-hydroxybutyryl-CoA epimerase: NNL22_09030; 3-hydroxyacyl-CoA dehydrogenase / enoyl-CoA hydratase / 3-hydroxybutyryl-CoA epimerase / enoyl-CoA isomerase: fadB.
* Acetoacetyl-CoA => Acetyl-CoA. 2 Acetyl-CoA <=> CoA + Acetoacetyl-CoA (R00238, EC 2.3.1.9). Catalysed by acetyl-CoA C-acetyltransferase: NNL22_02445, NNL22_09025, NNL22_09770, NNL22_10470.
* L-Lysine <=> D-Lysine (R00460, EC 5.1.1.10). Catalysed by amino-acid racemase: NNL22_15735.
* [Dihydrolipoyllysine-residue succinyltransferase] S-glutaryldihydrolipoyllysine => Glutaryl-CoA. Glutaryl-CoA + Enzyme N6-(dihydrolipoyl)lysine <=> CoA + [Dihydrolipoyllysine-residue succinyltransferase] S-glutaryldihydrolipoyllysine (R02571, EC 2.3.1.61). Catalysed by 2-oxoglutarate dehydrogenase E2 component (dihydrolipoamide succinyltransferase): odhB (NNL22_04920).
* Enzyme N6-(dihydrolipoyl)lysine => Enzyme N6-(lipoyl)lysine. Enzyme N6-(dihydrolipoyl)lysine + NAD+ <=> Enzyme N6-(lipoyl)lysine + NADH + H+ (R07618, EC 1.8.1.4). Catalysed by dihydrolipoyl dehydrogenase: lpdA (NNL22_04925), NNL22_15315.
* D-Lysine <=> 6-Amino-2-oxohexanoate. D-Lysine + 2-Oxo acid <=> 6-Amino-2-oxohexanoate + D-Amino acid (R02851, EC 2.6.1.21). Catalysed by D-alanine transaminase: NNL22_12250.

The pathway described above: Lysine degradation - Alkalimarinus sediminis
KEGG pathway asem00310
Class: Metabolism > Amino acid metabolism
